Organism: Vibrio cholerae O1 biovar El Tor N16961, genome GCF_000006745.1 (Gammaproteobacteria); 1 of 12 orthologous groups of one pathway present.

- TadD, Flp/Tad pilus assembly pilotin TadD, contains TPR repeats (COG5010): VC_RS07990 (WP_000290511.1, 553 aa)
Not found in this genome: CpaA (COG4960), CpaB (COG3745), CpaC (COG4964), CpaE (COG4963), CpaF (COG4962), Flp (COG3847), RcpB (COG6008), TadB (COG4965), TadC (COG2064), TadE (COG4961), TadF (COG6007)

Pathway or system: Flp/Tad pili.
